MapMan bin: RNA biosynthesis > RNA polymerase II-dependent transcription > transcription elongation > TFIIs transcription elongation factor
Species: Oryza brachyantha
Database: MapMan bin assignment (PLAZA 5.0)
Identifier: 15.3.5.6
Parent bin: RNA biosynthesis > RNA polymerase II-dependent transcription > transcription elongation

Genes assigned to this bin (1):
- OB03G45660
